Folate biosynthesis in Haliea salexigens DSM 19537
Subsystem of EMBL GEMs Haliea salexigens DSM 19537, a genome-scale metabolic model of Haliea salexigens DSM 19537. It holds 3 reactions and 2 genes.
The model file names no subsystems; reactions are grouped by the subsystem or pathway that their identifiers have in BiGG, VMH, KEGG or MetaCyc, so a group may be only a fragment of its pathway.

1. Dihydroneopterin aldolase (DHNPA_1)
   Dihydroneopterin -> Glycolaldehyde + 2 Amino 4 hydroxy 6 hydroxymethyl 7 8 dihydropteridine  (cytosol)

2. Dihydropteroate synthase (DHPS)
   4-Aminobenzoate + 2 Amino 4 hydroxy 6 hydroxymethyl 7 8 dihydropteridine -> Dihydropteroate + H2O  (cytosol)
   Genes: WP_084639009.1

3. PABB, EC 2.6.1.85
   Chorismate + Ammonium -> 4-amino-4-deoxychorismate + H2O  (cytosol)
   Genes: pabB [WP_035525767_1]